Organism: Ectopseudomonas oleovorans. Proteins placed by automatic annotation (unreviewed entries).

Sub-pathway: acetyl-CoA and succinyl-CoA from 3-oxoadipate
Step 1 of 2: 3-oxoadipate CoA-transferase (EC 2.8.3.6). Genes: DBO86_25320 (A0A2T5PCU0), DBO86_25325 (A0A2T5PCV7)
  3-oxoadipate + succinyl-CoA = 3-oxoadipyl-CoA + succinate [RHEA:12048]

Pathway: beta-ketoadipate pathway (aromatic compound metabolism) in Ectopseudomonas oleovorans.
